N-acetylneuraminate degradation in Sinobaca qinghaiensis

Class: Amino-sugar metabolism. Proteins placed by automatic annotation (unreviewed entries).

Sub-pathway: D-fructose 6-phosphate from N-acetylneuraminate
Step 5 of 5: glucosamine-6-phosphate deaminase (EC 3.5.99.6). Genes: nagB (ATL39_0334, A0A419V7T8)
  alpha-D-glucosamine 6-phosphate + H2O = beta-D-fructose 6-phosphate + NH4(+) [RHEA:12172]
